Organism: Caulobacter radicis. Proteins placed by automatic annotation (unreviewed entries).

Sub-pathway: UDP from UMP (UMPK route)
Step 1 of 1: UMP kinase (EC 2.7.4.22). Genes: pyrH (DDF65_03335, A0A2T9JWQ0)
  UMP + ATP = UDP + ADP [RHEA:24400]

Sub-pathway: CTP from UDP
Step 2 of 2: CTP synthase (glutamine hydrolyzing) (EC 6.3.4.2). Genes: pyrG (DDF65_07270, A0A2T9JJX0)
  UTP + L-glutamine + ATP + H2O = CTP + L-glutamate + ADP + phosphate + 2 H(+) [RHEA:26426]
  L-glutamine + H2O = L-glutamate + NH4(+) [RHEA:15889]
  UTP + NH4(+) + ATP = CTP + ADP + phosphate + 2 H(+) [RHEA:16597]

Pathway: CTP biosynthesis via de novo pathway (pyrimidine metabolism) in Caulobacter radicis.
